Styrene degradation - Mariniblastus fucicola
KEGG pathway mff00643
Organism: Mariniblastus fucicola (Prokaryotes > Bacteria > Planctomycetota > Mariniblastus)
Projected from a reference pathway through KEGG orthologs, so not all of it need apply to this organism.
Class: Metabolism > Xenobiotics biodegradation and metabolism

[Reactions]
- Homogentisate => 4-Maleylacetoacetate. Homogentisate + Oxygen <=> 4-Maleylacetoacetate (R02519, EC 1.13.11.5). Catalysed by homogentisate 1,2-dioxygenase: hmgA (MFFC18_30920).
- Phenylacetaldehyde => Phenylacetic acid. Phenylacetaldehyde + NAD+ + H2O <=> Phenylacetic acid + NADH + H+ (R02536, EC 1.2.1.39). Catalysed by phenylacetaldehyde dehydrogenase: feaB (MFFC18_05950).
- Phenylacetonitrile => Phenylacetic acid. Phenylacetonitrile + 2 H2O <=> Phenylacetic acid + Ammonia (R07855, EC 3.5.5.1). Catalysed by nitrilase: nitA (MFFC18_08010).
